Solute transport > carrier-mediated transport > CDF superfamily > CaCA family
Sequoiadendron giganteum, MapMan bin assignment (PLAZA 5.0)

Identifier: 24.2.9.1
Parent bin: Solute transport > carrier-mediated transport > CDF superfamily
Child terms with annotated genes: Solute transport > carrier-mediated transport > CDF superfamily > CaCA family > cation antiporter (CAX) (3); Solute transport > carrier-mediated transport > CDF superfamily > CaCA family > cation:calcium cation exchanger (CCX) (1); Solute transport > carrier-mediated transport > CDF superfamily > CaCA family > magnesium cation:proton antiporter (MHX) (2); Solute transport > carrier-mediated transport > CDF superfamily > CaCA family > cation exchanger (NCL/EF-CAX) (5)

Solute transport > carrier-mediated transport > CDF superfamily > CaCA family > cation antiporter (CAX) (3):
SEGI_12065, SEGI_29471, SEGI_36541

Solute transport > carrier-mediated transport > CDF superfamily > CaCA family > cation:calcium cation exchanger (CCX) (1):
SEGI_24981

Solute transport > carrier-mediated transport > CDF superfamily > CaCA family > magnesium cation:proton antiporter (MHX) (2):
SEGI_13510, SEGI_24798

Solute transport > carrier-mediated transport > CDF superfamily > CaCA family > cation exchanger (NCL/EF-CAX) (5):
SEGI_17494, SEGI_35999, SEGI_06800, SEGI_39748, SEGI_38488
